# Enzyme classification > EC_5 isomerases > EC_5.1 racemase or epimerase

Organism: Oryza alta
Source: MapMan bin assignment (PLAZA 5.0)

Genes assigned to this bin (1):
- GWHGAZTO036507

Identifier: 50.5.1
Parent bin: Enzyme classification > EC_5 isomerases
